Target: CMC4
Organism: Homo sapiens
Evidence: text mining, prediction, high-throughput screens or automatic expansion of pathway diagrams; not curated as such by hand
Identifier: P56277
Protein name: Cx9C motif-containing protein 4

Text-mined or predicted regulation:
- Transcription factors without a cited paper, each regulates transcription of CMC4: EGR1, FOS, TFAP2C [PAZAR, DoRothEA confidence D]

Intercellular roles and location: intracellular